L-methionine biosynthesis via de novo pathway in Quercus lobata

Class: Amino-acid biosynthesis. Proteins placed by automatic annotation (unreviewed entries).

Sub-pathway: L-homoserine from L-aspartate
Step 1 of 3: aspartate kinase (EC 2.7.2.4). Genes: LOC115976366 (A0A7N2KYG1), QL03p049700 (A0A7N2R1J9)
  L-aspartate + ATP = 4-phospho-L-aspartate + ADP [RHEA:23776]
Step 1 of 3: aspartate kinase (EC 2.7.2.4); homoserine dehydrogenase (EC 1.1.1.3). Genes: LOC115960042 (A0A7N2MH19), LOC115968272 (A0A7N2MV40)
  L-aspartate + ATP = 4-phospho-L-aspartate + ADP [RHEA:23776]
  L-homoserine + NADP(+) = L-aspartate 4-semialdehyde + NADPH + H(+) [RHEA:15761]
Step 2 of 3: aspartate-semialdehyde dehydrogenase (EC 1.2.1.11). Genes: LOC115982119 (A0A7N2R1C7)
  L-aspartate 4-semialdehyde + phosphate + NADP(+) = 4-phospho-L-aspartate + NADPH + H(+) [RHEA:24284]
Step 3 of 3: homoserine dehydrogenase (EC 1.1.1.3). Genes: LOC115982614 (A0A7N2QXG9)
  L-homoserine + NADP(+) = L-aspartate 4-semialdehyde + NADPH + H(+) [RHEA:15761]

Sub-pathway: L-methionine from L-homocysteine (MetE route)
Step 1 of 1: 5-methyltetrahydropteroyltriglutamate--homocysteine S-methyltransferase (EC 2.1.1.14). Genes: QL01p007259 (A0A7N2KL56), LOC115952855 (A0A7N2M4L7)
  5-methyltetrahydropteroyltri-L-glutamate + L-homocysteine = tetrahydropteroyltri-L-glutamate + L-methionine [RHEA:21196]
